Menaquinone biosynthesis in Vibrio proteolyticus NBRC 13287

Class: Quinol/quinone metabolism. Proteins placed by automatic annotation (unreviewed entries).

Sub-pathway: menaquinol from 1,4-dihydroxy-2-naphthoate
Step 1 of 2: 1,4-dihydroxy-2-naphthoate polyprenyltransferase (EC 2.5.1.74). Genes: menA (VPR01S_26_00520, U3BI04)
  an all-trans-polyprenyl diphosphate + 1,4-dihydroxy-2-naphthoate + H(+) = a 2-demethylmenaquinol + CO2 + diphosphate [RHEA:26478]
Step 2 of 2: demethylmenaquinone methyltransferase (EC 2.1.1.163); 2-methoxy-6-polyprenyl-1,4-benzoquinol methylase (EC 2.1.1.201). Genes: ubiE (VPR01S_27_00250, U3A6L3)
  a 2-demethylmenaquinol + S-adenosyl-L-methionine = a menaquinol + S-adenosyl-L-homocysteine + H(+) [RHEA:42640]
  a 2-methoxy-6-(all-trans-polyprenyl)benzene-1,4-diol + S-adenosyl-L-methionine = a 5-methoxy-2-methyl-3-(all-trans-polyprenyl)benzene-1,4-diol + S-adenosyl-L-homocysteine + H(+) [RHEA:28286]

Not placed at a step:
Member: o-succinylbenzoate synthase (EC 4.2.1.113). Genes: menC (VPR01S_03_01740, U2ZXW3)
  (1R,6R)-6-hydroxy-2-succinyl-cyclohexa-2,4-diene-1-carboxylate = 2-succinylbenzoate + H2O [RHEA:10196]
Member: isochorismate synthase (EC 5.4.4.2). Genes: menF (VPR01S_03_01790, U3B8V9)
  chorismate = isochorismate [RHEA:18985]
Member: 2-succinyl-5-enolpyruvyl-6-hydroxy-3-cyclohexene-1-carboxylic-acid synthase (EC 2.2.1.9). Genes: menD (VPR01S_03_01780, U3BHY1)
  isochorismate + 2-oxoglutarate + H(+) = 5-enolpyruvoyl-6-hydroxy-2-succinyl-cyclohex-3-ene-1-carboxylate + CO2 [RHEA:25593]
Member: 2-succinyl-6-hydroxy-2,4-cyclohexadiene-1-carboxylate synthase (EC 4.2.99.20). Genes: menH (VPR01S_03_01760, U2ZYV2)
  5-enolpyruvoyl-6-hydroxy-2-succinyl-cyclohex-3-ene-1-carboxylate = (1R,6R)-6-hydroxy-2-succinyl-cyclohexa-2,4-diene-1-carboxylate + pyruvate [RHEA:25597]
Member: 1,4-dihydroxy-2-naphthoyl-CoA synthase (EC 4.1.3.36). Genes: menB (VPR01S_03_01750, U2ZF03)
  2-succinylbenzoyl-CoA + H(+) = 1,4-dihydroxy-2-naphthoyl-CoA + H2O [RHEA:26562]
